A KEGG organism pathway
Organism: Streptomyces griseofuscus (Prokaryotes > Bacteria > Actinomycetota > Streptomyces)
Derived from the reference map by orthology, which does not show that the pathway is active here.

[Reaction sequence 1 (genes listed for only part of it)]
1. Phenylacetic acid => Phenylacetyl-CoA. ATP + Phenylacetic acid + CoA <=> AMP + Diphosphate + Phenylacetyl-CoA (R02539, EC 6.2.1.30). Catalysed by phenylacetate-CoA ligase: paaF_2 (HEP81_06994).
2. Phenylacetyl-CoA => 2-(1,2-Epoxy-1,2-dihydrophenyl)acetyl-CoA. Phenylacetyl-CoA + Oxygen + NADPH + H+ <=> 2-(1,2-Epoxy-1,2-dihydrophenyl)acetyl-CoA + H2O + NADP+ (R09838, EC 1.14.13.149). Catalysed by ring-1,2-phenylacetyl-CoA epoxidase subunit PaaA: HEP81_03835; ring-1,2-phenylacetyl-CoA epoxidase subunit PaaB: HEP81_03836; ring-1,2-phenylacetyl-CoA epoxidase subunit PaaC: paaI (HEP81_03837); ring-1,2-phenylacetyl-CoA epoxidase subunit PaaD: paaJ (HEP81_03838); ring-1,2-phenylacetyl-CoA epoxidase subunit PaaE: HEP81_03839.
3. 2-(1,2-Epoxy-1,2-dihydrophenyl)acetyl-CoA <=> 2-Oxepin-2(3H)-ylideneacetyl-CoA (R09837, EC 5.3.3.18). Catalysed by 2-(1,2-epoxy-1,2-dihydrophenyl)acetyl-CoA isomerase: HEP81_02883, HEP81_04352.
4. 2-Oxepin-2(3H)-ylideneacetyl-CoA => 3-Oxo-5,6-dehydrosuberyl-CoA semialdehyde. Reaction R09836. No gene is listed for this step.
5. 3-Oxo-5,6-dehydrosuberyl-CoA semialdehyde => 3-Oxo-5,6-dehydrosuberyl-CoA. Reaction R09820. No gene is listed for this step.
6. 3-Oxo-5,6-dehydrosuberyl-CoA => 5-Carboxy-2-pentenoyl-CoA. 3-Oxo-5,6-dehydrosuberyl-CoA + CoA <=> 5-Carboxy-2-pentenoyl-CoA + Acetyl-CoA (R09839, EC 2.3.1.223). Catalysed by 2-(1,2-epoxy-1,2-dihydrophenyl)acetyl-CoA isomerase: HEP81_02883, HEP81_04352.
7. 5-Carboxy-2-pentenoyl-CoA => (3S)-3-Hydroxyadipyl-CoA. 5-Carboxy-2-pentenoyl-CoA + H2O <=> (3S)-3-Hydroxyadipyl-CoA (R06942, EC 4.2.1.17). Catalysed by enoyl-CoA hydratase: HEP81_02589.
8. (3S)-3-Hydroxyadipyl-CoA => 3-Oxoadipyl-CoA. (3S)-3-Hydroxyadipyl-CoA + NAD+ <=> 3-Oxoadipyl-CoA + NADH + H+ (R06941, EC 1.1.1.157). Catalysed by 3-hydroxybutyryl-CoA dehydrogenase: HEP81_00977, HEP81_01389, HEP81_02662, HEP81_03642, HEP81_03830, HEP81_06183.
9. 3-Oxoadipyl-CoA => Succinyl-CoA. Reaction R00829. No gene is listed for this step.

[Further reactions]
* trans-Cinnamate => cis-3-(3-Carboxyethenyl)-3,5-cyclohexadiene-1,2-diol. trans-Cinnamate + Oxygen + NADH + H+ <=> cis-3-(3-Carboxyethenyl)-3,5-cyclohexadiene-1,2-diol + NAD+ (R06783, EC 1.14.12.19). Catalysed by 3-phenylpropionate/trans-cinnamate dioxygenase ferredoxin reductase component: HEP81_00995, HEP81_05306, HEP81_05660; 3-phenylpropionate/trans-cinnamate dioxygenase ferredoxin component: HEP81_05862.
* 4-Hydroxy-2-oxopentanoate => Acetaldehyde. Acetaldehyde + Pyruvate <=> 4-Hydroxy-2-oxopentanoate (R00750, EC 4.1.3.39). Catalysed by 4-hydroxy 2-oxovalerate aldolase: dmpG (HEP81_01293), HEP81_01862.
* Acetaldehyde <=> Acetyl-CoA. Acetaldehyde + CoA + NAD+ <=> Acetyl-CoA + NADH + H+ (R00228, EC 1.2.1.10). Catalysed by acetaldehyde dehydrogenase: HEP81_01292.
* Phenylpropanoate => cis-3-(Carboxy-ethyl)-3,5-cyclo-hexadiene-1,2-diol. Phenylpropanoate + Oxygen + NADH + H+ <=> cis-3-(Carboxy-ethyl)-3,5-cyclo-hexadiene-1,2-diol + NAD+ (R06782, EC 1.14.12.19). Catalysed by 3-phenylpropionate/trans-cinnamate dioxygenase ferredoxin reductase component: HEP81_00995, HEP81_05306, HEP81_05660; 3-phenylpropionate/trans-cinnamate dioxygenase ferredoxin component: HEP81_05862.
* Phenylpyruvate <=> L-Phenylalanine. L-Phenylalanine + 2-Oxoglutarate <=> Phenylpyruvate + L-Glutamate (R00694, EC 2.6.1.1, 2.6.1.9). Catalysed by aspartate aminotransferase: HEP81_02700, HEP81_03286; histidinol-phosphate aminotransferase: hisC (HEP81_03944), HEP81_05717, HEP81_05908.
* Phenylpyruvate => 2-Hydroxyphenylacetate. Phenylpyruvate + Oxygen <=> 2-Hydroxyphenylacetate + CO2 (R01372, EC 1.13.11.27). Catalysed by 4-hydroxyphenylpyruvate dioxygenase: hppD (HEP81_04895).
* 2-Phenylacetamide => Phenylacetic acid. 2-Phenylacetamide + H2O <=> Phenylacetic acid + Ammonia (R02540, EC 3.5.1.4). Catalysed by amidase: HEP81_00858, HEP81_00900, HEP81_01070, HEP81_03333.
* L-Phenylalanine => 2-Phenylacetamide. L-Phenylalanine + Oxygen <=> 2-Phenylacetamide + CO2 (R00698, EC 1.11.1.21). Catalysed by catalase-peroxidase: HEP81_07267.
* Phenylethyl alcohol <=> Phenylacetaldehyde. Phenylethyl alcohol + NAD+ <=> Phenylacetaldehyde + NADH + H+ (R02611, EC 1.1.1.90). Catalysed by aryl-alcohol dehydrogenase: HEP81_07465.

[Compounds on the reference map, across all species]
Pyruvate; Acetyl-CoA; Succinate; L-Phenylalanine; L-Tyrosine; Acetaldehyde; Succinyl-CoA; Fumarate; Phenylpyruvate; trans-Cinnamate; Benzoyl-CoA; Phenylacetyl-CoA; 2-Hydroxy-2,4-pentadienoate; Phenylacetaldehyde; 4-Hydroxyphenylacetate; 3-(2-Hydroxyphenyl)propanoate; trans-2-Hydroxycinnamate; alpha-Oxo-benzeneacetic acid; 3-Oxoadipyl-CoA; D-Phenylalanine; 2-Phenylacetamide; 2-Hydroxy-3-phenylpropenoate; N-Acetyl-L-phenylalanine; 4-Hydroxy-2-oxopentanoate; 3-(2,3-Dihydroxyphenyl)propanoate; Phenylacetylglutamine; 2-Hydroxy-6-oxonona-2,4-diene-1,9-dioate; Phenethylamine; 3-Hydroxyphenylacetate; Phenylacetylglycine; Phenyllactate; Phenylpropanoate; 2-Hydroxyphenylacetate; Phenylethyl alcohol; 2,6-Dihydroxyphenylacetate; Phenylacetic acid; 3-(3-Hydroxyphenyl)propanoic acid; cis-3-(Carboxy-ethyl)-3,5-cyclo-hexadiene-1,2-diol; trans-3-Hydroxycinnamate; cis-3-(3-Carboxyethenyl)-3,5-cyclohexadiene-1,2-diol; trans-2,3-Dihydroxycinnamate; 2-Hydroxy-6-ketononatrienedioate; 5-Carboxy-2-pentenoyl-CoA; (3S)-3-Hydroxyadipyl-CoA; Phenylglyoxylyl-CoA; 3-Oxo-5,6-dehydrosuberyl-CoA; 3-Oxo-5,6-dehydrosuberyl-CoA semialdehyde; 2-Oxepin-2(3H)-ylideneacetyl-CoA; 2-(1,2-Epoxy-1,2-dihydrophenyl)acetyl-CoA; Polyporic acid

The pathway described above: Phenylalanine metabolism - Streptomyces griseofuscus
KEGG pathway sgf00360
Class: Metabolism > Amino acid metabolism

[Related pathways]
* Glycolysis / Gluconeogenesis; Citrate cycle (TCA cycle); Tyrosine metabolism; Benzoate degradation; Phenylalanine, tyrosine and tryptophan biosynthesis; Styrene degradation
